L-tryptophan degradation via kynurenine pathway in Stenotrophomonas terrae

Class: Amino-acid degradation. Proteins placed by automatic annotation (unreviewed entries).

Sub-pathway: L-kynurenine from L-tryptophan
Step 1 of 2: tryptophan 2,3-dioxygenase (EC 1.13.11.11). Genes: kynA (ABB27_01520, A0A0R0CSR8)
  L-tryptophan + O2 = N-formyl-L-kynurenine [RHEA:24536]
